Nitrate reduction (denitrification) in Brucella neotomae 5K33

Class: Nitrogen metabolism. Proteins placed by automatic annotation (unreviewed entries).

Sub-pathway: dinitrogen from nitrate
Step 4 of 4: nitrous-oxide reductase (EC 1.7.2.4). Genes: nosZ (BANG_02672, A0A7U8K7F0)
  N2 + 2 Fe(III)-[cytochrome c] + H2O = nitrous oxide + 2 Fe(II)-[cytochrome c] + 2 H(+) [RHEA:43108]
